L-methionine biosynthesis via de novo pathway in Candidatus Viridilinea mediisalina

Class: Amino-acid biosynthesis. Proteins placed by automatic annotation (unreviewed entries).

Sub-pathway: L-homoserine from L-aspartate
Step 1 of 3: aspartate kinase (EC 2.7.2.4). Genes: CJ255_12795 (A0A2A6RI72)
  L-aspartate + ATP = 4-phospho-L-aspartate + ADP [RHEA:23776]
Step 3 of 3: homoserine dehydrogenase (EC 1.1.1.3). Genes: CJ255_03870 (A0A2A6RND4)
  L-homoserine + NAD(+) = L-aspartate 4-semialdehyde + NADH + H(+) [RHEA:15757]
  L-homoserine + NADP(+) = L-aspartate 4-semialdehyde + NADPH + H(+) [RHEA:15761]

Sub-pathway: L-methionine from L-homocysteine (MetH route)
Step 1 of 1: methionine synthase (EC 2.1.1.13). Genes: metH (CJ255_04660, A0A2A6RMV3)
  (6S)-5-methyl-5,6,7,8-tetrahydrofolate + L-homocysteine = (6S)-5,6,7,8-tetrahydrofolate + L-methionine [RHEA:11172]

Sub-pathway: O-acetyl-L-homoserine from L-homoserine
Step 1 of 1: homoserine O-acetyltransferase (EC 2.3.1.31). Genes: metXA (CJ255_16180, A0A2A6RGJ4)
  L-homoserine + acetyl-CoA = O-acetyl-L-homoserine + CoA [RHEA:13701]
